Organism: Mergibacter septicus. Proteins placed by automatic annotation (unreviewed entries).

Member: molybdopterin synthase (EC 2.8.1.12). Genes: moaE (CEP48_03565, A0A8E3MCK6)
  2 [molybdopterin-synthase sulfur-carrier protein]-C-terminal-Gly-aminoethanethioate + cyclic pyranopterin phosphate + H2O = molybdopterin + 2 [molybdopterin-synthase sulfur-carrier protein]-C-terminal Gly-Gly + 2 H(+) [RHEA:26333]
Member: molybdopterin adenylyltransferase (EC 2.7.7.75). Genes: CEP48_02315 (A0A8D4LJN8)
  molybdopterin + ATP + H(+) = adenylyl-molybdopterin + diphosphate [RHEA:31331]
Member: molybdopterin molybdotransferase (EC 2.10.1.1). Genes: CEP48_03585 (A0A8E3SBR2)
  adenylyl-molybdopterin + molybdate = Mo-molybdopterin + AMP + H(+) [RHEA:35047]
Member: GTP 3',8-cyclase (EC 4.1.99.22). Genes: moaA (CEP48_03550, A0A8D4IXM0)
  GTP + AH2 + S-adenosyl-L-methionine = (8S)-3',8-cyclo-7,8-dihydroguanosine 5'-triphosphate + 5'-deoxyadenosine + L-methionine + A + H(+) [RHEA:49576]
Member: cyclic pyranopterin monophosphate synthase (EC 4.6.1.17). Genes: moaC (CEP48_03555, A0A8D4LJ84)
  (8S)-3',8-cyclo-7,8-dihydroguanosine 5'-triphosphate = cyclic pyranopterin phosphate + diphosphate [RHEA:49580]
Other members. Genes: CEP48_03560 (A0A8D4IXR3)

Pathway: molybdopterin biosynthesis (cofactor biosynthesis) in Mergibacter septicus.
